Pathway: One carbon pool by folate - Myroides albus
KEGG pathway mals00670
Organism: Myroides albus (Prokaryotes > Bacteria > Bacteroidota > Myroides)
The steps and any description are KEGG's general ones. This genome's genes are matched to them by orthology.
Class: Metabolism > Metabolism of cofactors and vitamins

[C1-unit interconversion, prokaryotes (module M00140, complete in this genome)]
1. Tetrahydrofolate <=> 5,10-Methylenetetrahydrofolate. 5,10-Methylenetetrahydrofolate + Glycine + H2O <=> Tetrahydrofolate + L-Serine (R00945, EC 2.1.2.1). Catalysed by glycine hydroxymethyltransferase: NWE55_16215.
2. 5,10-Methylenetetrahydrofolate <=> 5,10-Methenyltetrahydrofolate. 5,10-Methylenetetrahydrofolate + NADP+ <=> 5,10-Methenyltetrahydrofolate + NADPH (R01220, EC 1.5.1.5). Catalysed by methylenetetrahydrofolate dehydrogenase (NADP+) / methenyltetrahydrofolate cyclohydrolase: NWE55_11825.
3. 5,10-Methenyltetrahydrofolate <=> 10-Formyltetrahydrofolate. 5,10-Methenyltetrahydrofolate + H2O <=> 10-Formyltetrahydrofolate + H+ (R01655, EC 3.5.4.9). Catalysed by methylenetetrahydrofolate dehydrogenase (NADP+) / methenyltetrahydrofolate cyclohydrolase: NWE55_11825.
4. 10-Formyltetrahydrofolate <=> Tetrahydrofolate. Tetrahydrofolate + Formate + ATP <=> ADP + Orthophosphate + 10-Formyltetrahydrofolate (R00943, EC 6.3.4.3). Catalysed by formate--tetrahydrofolate ligase: NWE55_03360.

[Methionine degradation (module M00035, partly present)]
1. L-Methionine => S-Adenosyl-L-methionine. Orthophosphate + Diphosphate + S-Adenosyl-L-methionine <=> ATP + L-Methionine + H2O (R00177, EC 2.5.1.6). Catalysed by S-adenosylmethionine synthetase: metK (NWE55_12205).
2. S-Adenosyl-L-methionine => S-Adenosyl-L-homocysteine. S-Adenosyl-L-methionine + DNA cytosine <=> S-Adenosyl-L-homocysteine + 5-Methylcytosine in DNA (R04858, EC 2.1.1.37). Catalysed by DNA (cytosine-5)-methyltransferase 1: NWE55_16645, NWE55_17005.
3. S-Adenosyl-L-homocysteine => L-Homocysteine. Reaction R00192. No gene is listed for this step.
4. L-Serine + L-Homocysteine => L-Cystathionine. L-Serine + L-Homocysteine <=> L-Cystathionine + H2O (R01290, EC 4.2.1.22). Catalysed by cystathionine beta-synthase: NWE55_11410.

[Further reactions]
* 5-Methyltetrahydrofolate <=> Tetrahydrofolate. 5-Methyltetrahydrofolate + L-Homocysteine <=> Tetrahydrofolate + L-Methionine (R00946, EC 2.1.1.13). Catalysed by 5-methyltetrahydrofolate--homocysteine methyltransferase: metH (NWE55_06015).
* Tetrahydrofolate <=> 5,10-Methylenetetrahydrofolate. [Protein]-S8-aminomethyldihydrolipoyllysine + Tetrahydrofolate <=> Dihydrolipoylprotein + 5,10-Methylenetetrahydrofolate + Ammonia (R04125, EC 2.1.2.10). Catalysed by glycine cleavage system T protein (aminomethyltransferase): gcvT (NWE55_12425).
* 5,10-Methylenetetrahydrofolate <=> Dihydrofolate. dUMP + 5,10-Methylenetetrahydrofolate <=> Dihydrofolate + dTMP (R02101, EC 2.1.1.45). Catalysed by thymidylate synthase: NWE55_10235.
* Dihydrofolate <=> Tetrahydrofolate. Tetrahydrofolate + NAD+ <=> Dihydrofolate + NADH + H+ (R00936, EC 1.5.1.3). Catalysed by dihydrofolate reductase: NWE55_10245.
* Dihydrofolate <=> Tetrahydrofolate. Tetrahydrofolate + NADP+ <=> Dihydrofolate + NADPH + H+ (R00939, EC 1.5.1.3). Catalysed by dihydrofolate reductase: NWE55_10245.
* 5,10-Methylenetetrahydrofolate => 5-Methyltetrahydrofolate. 5-Methyltetrahydrofolate + NAD+ <=> 5,10-Methylenetetrahydrofolate + NADH + H+ (R07168, EC 1.5.1.54). Catalysed by methylenetetrahydrofolate reductase (NADH): metF (NWE55_06020).
* 5,10-Methenyltetrahydrofolate => Folinic acid. Folinic acid <=> 5,10-Methenyltetrahydrofolate + H2O (R02300, EC 2.1.2.10). Catalysed by glycine cleavage system T protein (aminomethyltransferase): gcvT.
* Folinic acid => 5,10-Methenyltetrahydrofolate. ATP + Folinic acid + H+ <=> ADP + Orthophosphate + 5,10-Methenyltetrahydrofolate (R02301, EC 6.3.3.2). Catalysed by 5-formyltetrahydrofolate cyclo-ligase: NWE55_06705.
* 5,10-Methenyltetrahydrofolate => Tetrahydrofolate. 5'-Phosphoribosylglycinamide + 5,10-Methenyltetrahydrofolate + H2O <=> 5'-Phosphoribosyl-N-formylglycinamide + Tetrahydrofolate (R04326, EC 2.1.2.2). Catalysed by phosphoribosylglycinamide formyltransferase 1: NWE55_08045.
* 10-Formyltetrahydrofolate <=> Tetrahydrofolate. 10-Formyltetrahydrofolate + 5'-Phosphoribosylglycinamide <=> Tetrahydrofolate + 5'-Phosphoribosyl-N-formylglycinamide (R04325, EC 2.1.2.2). Catalysed by phosphoribosylglycinamide formyltransferase 1: NWE55_08045.
* 10-Formyltetrahydrofolate <=> Tetrahydrofolate. 10-Formyltetrahydrofolate + 1-(5'-Phosphoribosyl)-5-amino-4-imidazolecarboxamide <=> Tetrahydrofolate + 1-(5'-Phosphoribosyl)-5-formamido-4-imidazolecarboxamide (R04560, EC 2.1.2.3). Catalysed by phosphoribosylaminoimidazolecarboxamide formyltransferase / IMP cyclohydrolase: purH (NWE55_10125).
* Folate => Tetrahydrofolate. Tetrahydrofolate + 2 NAD+ <=> Folate + 2 NADH + 2 H+ (R00937, EC 1.5.1.3). Catalysed by dihydrofolate reductase: NWE55_10245.
* Folate => Tetrahydrofolate. Tetrahydrofolate + 2 NADP+ <=> Folate + 2 NADPH + 2 H+ (R00940, EC 1.5.1.3). Catalysed by dihydrofolate reductase: NWE55_10245.
* Folate <=> Dihydrofolate. Dihydrofolate + NAD+ <=> Folate + NADH + H+ (R02235, EC 1.5.1.3). Catalysed by dihydrofolate reductase: NWE55_10245.
* Folate <=> Dihydrofolate. Dihydrofolate + NADP+ <=> Folate + NADPH + H+ (R02236, EC 1.5.1.3). Catalysed by dihydrofolate reductase: NWE55_10245.

[Other genes on the map]
* gcvP (NWE55_05070): aminomethyl-transferring glycine dehydrogenase [K00281; EC 1.4.4.2]
* lpdA (NWE55_10800): dihydrolipoyl dehydrogenase [K00382; EC 1.8.1.4]
* lpdA (NWE55_15695): dihydrolipoyl dehydrogenase [K00382; EC 1.8.1.4]
* gcvH (NWE55_09705): glycine cleavage system protein GcvH [K02437]

[Modules complete in this genome]
* C1-unit interconversion, prokaryotes (M00140)
* Glycine cleavage system (M00621)
